# Purine metabolism - Camelina sativa (false flax)
KEGG pathway csat00230
Organism: Camelina sativa (false flax) (Eukaryotes > Plants > Eudicots > Mustard family)
The steps and any description are KEGG's general ones. This genome's genes are matched to them by orthology.
Class: Metabolism > Nucleotide metabolism

De novo purine biosynthesis, PRPP + glutamine => IMP (module M00048, complete in this genome)
1) 5-Phospho-alpha-D-ribose 1-diphosphate + L-Glutamine => 5-Phosphoribosylamine. 5-Phosphoribosylamine + Diphosphate + L-Glutamate <=> L-Glutamine + 5-Phospho-alpha-D-ribose 1-diphosphate + H2O (R01072, EC 2.4.2.14). Catalysed by amidophosphoribosyltransferase: 104747451, 104729741, 104721317, 104716658.
2) 5-Phosphoribosylamine => 5'-Phosphoribosylglycinamide. ATP + 5-Phosphoribosylamine + Glycine <=> ADP + Orthophosphate + 5'-Phosphoribosylglycinamide (R04144, EC 6.3.4.13). Catalysed by phosphoribosylamine---glycine ligase: 104755189, 104739583, 104768154.
3) 5'-Phosphoribosylglycinamide => 5'-Phosphoribosyl-N-formylglycinamide. 10-Formyltetrahydrofolate + 5'-Phosphoribosylglycinamide <=> Tetrahydrofolate + 5'-Phosphoribosyl-N-formylglycinamide (R04325, EC 2.1.2.2). Catalysed by phosphoribosylglycinamide formyltransferase: 104757515, 104777160, 104741729.
4) 5'-Phosphoribosyl-N-formylglycinamide => 2-(Formamido)-N1-(5'-phosphoribosyl)acetamidine. ATP + 5'-Phosphoribosyl-N-formylglycinamide + L-Glutamine + H2O <=> ADP + Orthophosphate + 2-(Formamido)-N1-(5'-phosphoribosyl)acetamidine + L-Glutamate (R04463, EC 6.3.5.3). Catalysed by phosphoribosylformylglycinamidine synthase: 104751295, 104713064, 104702152.
5) 2-(Formamido)-N1-(5'-phosphoribosyl)acetamidine => Aminoimidazole ribotide. ATP + 2-(Formamido)-N1-(5'-phosphoribosyl)acetamidine <=> ADP + Orthophosphate + Aminoimidazole ribotide (R04208, EC 6.3.3.1). Catalysed by phosphoribosylformylglycinamidine cyclo-ligase: 104781373, 109124459, 104712115, 104715662.
6) Aminoimidazole ribotide => 5-Carboxyamino-1-(5-phospho-D-ribosyl)imidazole. Reaction R07404. No gene is listed for this step.
7) 5-Carboxyamino-1-(5-phospho-D-ribosyl)imidazole <=> 1-(5-Phospho-D-ribosyl)-5-amino-4-imidazolecarboxylate. Reaction R07405. No gene is listed for this step.
  Alternative to steps 6-7: Aminoimidazole ribotide <=> 1-(5-Phospho-D-ribosyl)-5-amino-4-imidazolecarboxylate. 1-(5-Phospho-D-ribosyl)-5-amino-4-imidazolecarboxylate <=> Aminoimidazole ribotide + CO2 (R04209, EC 4.1.1.21). Catalysed by phosphoribosylaminoimidazole carboxylase: 104792562, 104785717, 104782201.
8) 1-(5-Phospho-D-ribosyl)-5-amino-4-imidazolecarboxylate <=> 1-(5'-Phosphoribosyl)-5-amino-4-(N-succinocarboxamide)-imidazole. ATP + 1-(5-Phospho-D-ribosyl)-5-amino-4-imidazolecarboxylate + L-Aspartate <=> ADP + Orthophosphate + 1-(5'-Phosphoribosyl)-5-amino-4-(N-succinocarboxamide)-imidazole (R04591, EC 6.3.2.6). Catalysed by phosphoribosylaminoimidazole-succinocarboxamide synthase: 104765998, 104786059, 104746529.
9) 1-(5'-Phosphoribosyl)-5-amino-4-(N-succinocarboxamide)-imidazole <=> 1-(5'-Phosphoribosyl)-5-amino-4-imidazolecarboxamide. 1-(5'-Phosphoribosyl)-5-amino-4-(N-succinocarboxamide)-imidazole <=> Fumarate + 1-(5'-Phosphoribosyl)-5-amino-4-imidazolecarboxamide (R04559, EC 4.3.2.2). Catalysed by adenylosuccinate lyase: 104718473, 104729055, 104723219, 104773339.
10) 1-(5'-Phosphoribosyl)-5-amino-4-imidazolecarboxamide => 1-(5'-Phosphoribosyl)-5-formamido-4-imidazolecarboxamide. 10-Formyltetrahydrofolate + 1-(5'-Phosphoribosyl)-5-amino-4-imidazolecarboxamide <=> Tetrahydrofolate + 1-(5'-Phosphoribosyl)-5-formamido-4-imidazolecarboxamide (R04560, EC 2.1.2.3). Catalysed by phosphoribosylaminoimidazolecarboxamide formyltransferase / IMP cyclohydrolase: 104786048, 104781903, 104792259.
11) 1-(5'-Phosphoribosyl)-5-formamido-4-imidazolecarboxamide <=> IMP. IMP + H2O <=> 1-(5'-Phosphoribosyl)-5-formamido-4-imidazolecarboxamide (R01127, EC 3.5.4.10). Catalysed by phosphoribosylaminoimidazolecarboxamide formyltransferase / IMP cyclohydrolase: 104786048, 104781903, 104792259.

Guanine ribonucleotide biosynthesis, IMP => GDP,GTP (module M00050, complete in this genome)
1) IMP => Xanthosine 5'-phosphate. IMP + NAD+ + H2O <=> Xanthosine 5'-phosphate + NADH + H+ (R01130, EC 1.1.1.205). Catalysed by IMP dehydrogenase: 109124597, 104752383, 104775408, 104703298, 104714241, 104755954.
2) Xanthosine 5'-phosphate => GMP. ATP + Xanthosine 5'-phosphate + Ammonia <=> AMP + Diphosphate + GMP (R01230, EC 6.3.5.2). Catalysed by GMP synthase (glutamine-hydrolysing): 104703988, 104714719, 109124642. Alternatively: ATP + Xanthosine 5'-phosphate + L-Glutamine + H2O <=> AMP + Diphosphate + GMP + L-Glutamate (R01231, EC 6.3.5.2). Catalysed by GMP synthase (glutamine-hydrolysing): 104703988, 104714719, 109124642.
3) GMP <=> GDP. ATP + GMP <=> ADP + GDP (R00332, EC 2.7.4.8). Catalysed by guanylate kinase: 104764307, 104720550, 104782680, 104712430, 104793105, 104706213, 104781662, 104792044, 104773784, 104744784, 104735957.
4) GDP <=> GTP. ATP + GDP <=> ADP + GTP (R00330, EC 2.7.4.6). Catalysed by nucleoside-diphosphate kinase: 104726939, 104793882, 104717898, 104719470, 104736944, 104707386, 104719564, 109124726, 104722613, 104737090, 104741019, 104715688, 104731077, 104707235.

Adenine ribonucleotide biosynthesis, IMP => ADP,ATP (module M00049, complete in this genome)
1) IMP => N6-(1,2-Dicarboxyethyl)-AMP. GTP + IMP + L-Aspartate <=> GDP + Orthophosphate + N6-(1,2-Dicarboxyethyl)-AMP (R01135, EC 6.3.4.4). Catalysed by adenylosuccinate synthase: 104712437, 104781669, 104792050.
2) N6-(1,2-Dicarboxyethyl)-AMP => AMP. N6-(1,2-Dicarboxyethyl)-AMP <=> Fumarate + AMP (R01083, EC 4.3.2.2). Catalysed by adenylosuccinate lyase: 104718473, 104729055, 104723219, 104773339.
3) AMP <=> ADP. ATP + AMP <=> 2 ADP (R00127, EC 2.7.4.3). Catalysed by adenylate kinase: 104760773, 104761030, 104762478, 104763710, 104782381, 104792512, 104792745, 104719432, 104773507, 104785788, 109124657, 104741137, 104785516, 104725123, 104732505, 104719239, 104726946, 104782148, 104725550, 104722507; adenylate kinase: 104762141, 104726625, 104737732.
4) ADP <=> ATP. ATP + NDP <=> ADP + Nucleoside triphosphate (R00331, EC 2.7.4.6). Catalysed by nucleoside-diphosphate kinase: 104726939, 104793882, 104717898, 104719470, 104736944, 104707386, 104719564, 109124726, 104722613, 104737090, 104741019, 104715688, 104731077, 104707235.

Deoxyribonucleotide biosynthesis, ADP/GDP/CDP/UDP => dATP/dGTP/dCTP/dUTP (module M00053, complete in this genome)
1) ADP => dADP. dADP + Thioredoxin disulfide + H2O <=> Thioredoxin + ADP (R02017, EC 1.17.4.1). Catalysed by ribonucleoside-diphosphate reductase subunit M1: 104720856, 104713628, 104751830, 104716214, 104757556, 104757567; ribonucleoside-diphosphate reductase subunit M2: 104766272, 104788541, 104790355, 104779931, 104710524, 104746859.
2) dADP <=> dATP. ATP + dADP <=> ADP + dATP (R01137, EC 2.7.4.6). Catalysed by nucleoside-diphosphate kinase: 104726939, 104793882, 104717898, 104719470, 104736944, 104707386, 104719564, 109124726, 104722613, 104737090, 104741019, 104715688, 104731077, 104707235.
3) New starting compound: GDP => dGDP. dGDP + Thioredoxin disulfide + H2O <=> GDP + Thioredoxin (R02019, EC 1.17.4.1). Catalysed by ribonucleoside-diphosphate reductase subunit M1: 104720856, 104713628, 104751830, 104716214, 104757556, 104757567; ribonucleoside-diphosphate reductase subunit M2: 104766272, 104788541, 104790355, 104779931, 104710524, 104746859.
4) dGDP <=> dGTP. ATP + dGDP <=> ADP + dGTP (R01857, EC 2.7.4.6). Catalysed by nucleoside-diphosphate kinase: 104726939, 104793882, 104717898, 104719470, 104736944, 104707386, 104719564, 109124726, 104722613, 104737090, 104741019, 104715688, 104731077, 104707235.
5) New starting compound: CDP => dCDP. dCDP + Thioredoxin disulfide + H2O <=> Thioredoxin + CDP (R02024, EC 1.17.4.1). Catalysed by ribonucleoside-diphosphate reductase subunit M1: 104720856, 104713628, 104751830, 104716214, 104757556, 104757567; ribonucleoside-diphosphate reductase subunit M2: 104766272, 104788541, 104790355, 104779931, 104710524, 104746859.
6) dCDP => dCTP. ATP + dCDP <=> ADP + dCTP (R02326, EC 2.7.4.6). Catalysed by nucleoside-diphosphate kinase: 104726939, 104793882, 104717898, 104719470, 104736944, 104707386, 104719564, 109124726, 104722613, 104737090, 104741019, 104715688, 104731077, 104707235.
7) New starting compound: UDP => dUDP. dUDP + Thioredoxin disulfide + H2O <=> Thioredoxin + UDP (R02018, EC 1.17.4.1). Catalysed by ribonucleoside-diphosphate reductase subunit M1: 104720856, 104713628, 104751830, 104716214, 104757556, 104757567; ribonucleoside-diphosphate reductase subunit M2: 104766272, 104788541, 104790355, 104779931, 104710524, 104746859.
8) dUDP => dUTP. ATP + dUDP <=> ADP + dUTP (R02331, EC 2.7.4.6). Catalysed by nucleoside-diphosphate kinase: 104726939, 104793882, 104717898, 104719470, 104736944, 104707386, 104719564, 109124726, 104722613, 104737090, 104741019, 104715688, 104731077, 104707235.

Adenine ribonucleotide degradation, AMP => Urate (module M00958, partly present)
1) AMP => IMP. AMP + H2O <=> IMP + Ammonia (R00181, EC 3.5.4.6). Catalysed by AMP deaminase: 104782262, 104792625, 104785645.
2) IMP => Inosine. IMP + H2O <=> Inosine + Orthophosphate (R01126, EC 3.1.3.5). Catalysed by 5'/3'-nucleotidase: 104712896, 104751142, 104701976, 104732139, 104718920, 104723681.
3) From the substrate of step 1: AMP => Adenosine. AMP + H2O <=> Adenosine + Orthophosphate (R00183, EC 3.1.3.5). Catalysed by 5'/3'-nucleotidase: 104712896, 104751142, 104701976, 104732139, 104718920, 104723681.
4) Adenosine => Inosine. Reaction R01560. No gene is listed for this step.
5) Inosine <=> Hypoxanthine. Reaction R01863. No gene is listed for this step.
6) Hypoxanthine => Xanthine. Hypoxanthine + NAD+ + H2O <=> Xanthine + NADH + H+ (R01768, EC 1.17.1.4). Catalysed by xanthine dehydrogenase/oxidase: 104716647, 104729731, 104721300. Alternatively: Hypoxanthine + Oxygen + H2O <=> Xanthine + Hydrogen peroxide (R01769, EC 1.17.3.2). Catalysed by xanthine dehydrogenase/oxidase: 104716647, 104729731, 104721300.
7) Xanthine => Urate. Xanthine + NAD+ + H2O <=> Urate + NADH + H+ (R02103, EC 1.17.1.4). Catalysed by xanthine dehydrogenase/oxidase: 104716647, 104729731, 104721300. Alternatively: Xanthine + H2O + Oxygen <=> Urate + Hydrogen peroxide (R02107, EC 1.17.3.2). Catalysed by xanthine dehydrogenase/oxidase: 104716647, 104729731, 104721300.

Purine degradation, xanthine => urea (module M00546, partly present)
1) Xanthine => Urate. Reaction R02103 (104716647, 104729731, 104721300), as in step 7 of module M00958. Alternatively: Reaction R02107 (104716647, 104729731, 104721300), as in step 7 of module M00958.
2) Urate => 5-Hydroxyisourate. Urate + Oxygen + H2O <=> 5-Hydroxyisourate + Hydrogen peroxide (R02106, EC 1.7.3.3). Catalysed by urate oxidase: 104750279, 104700982.
3) 5-Hydroxyisourate => 5-Hydroxy-2-oxo-4-ureido-2,5-dihydro-1H-imidazole-5-carboxylate. 5-Hydroxyisourate + H2O <=> 5-Hydroxy-2-oxo-4-ureido-2,5-dihydro-1H-imidazole-5-carboxylate (R06601, EC 3.5.2.17). Catalysed by 5-hydroxyisourate hydrolase / 2-oxo-4-hydroxy-4-carboxy-5-ureidoimidazoline decarboxylase: 104761916, 104735271, 104726388.
4) 5-Hydroxy-2-oxo-4-ureido-2,5-dihydro-1H-imidazole-5-carboxylate => (S)-Allantoin. 5-Hydroxy-2-oxo-4-ureido-2,5-dihydro-1H-imidazole-5-carboxylate <=> (S)-Allantoin + CO2 (R06604, EC 4.1.1.97). Catalysed by 5-hydroxyisourate hydrolase / 2-oxo-4-hydroxy-4-carboxy-5-ureidoimidazoline decarboxylase: 104761916, 104735271, 104726388.
5) (S)-Allantoin <=> Allantoate. (S)-Allantoin + H2O <=> Allantoate (R02425, EC 3.5.2.5). Catalysed by allantoinase: 104707653, 104716289, 104737355.
6) Allantoate <=> Urea. Reaction R02422. No gene is listed for this step.

Further reactions
  GMP => Guanosine. GMP + H2O <=> Guanosine + Orthophosphate (R01227, EC 3.1.3.5). Catalysed by 5'/3'-nucleotidase: 104712896, 104751142, 104701976, 104732139, 104718920, 104723681.
  D-Ribose 5-phosphate => 5-Phospho-alpha-D-ribose 1-diphosphate. ATP + D-Ribose 5-phosphate <=> AMP + 5-Phospho-alpha-D-ribose 1-diphosphate (R01049, EC 2.7.6.1). Catalysed by ribose-phosphate pyrophosphokinase: 104757608, 104777271, 104784883, 104783004, 104781943, 104793400, 104741838, 104792295, 104786015, 104779034.
  1-(5'-Phosphoribosyl)-5-amino-4-imidazolecarboxamide <=> 5-Amino-4-imidazolecarboxyamide. 1-(5'-Phosphoribosyl)-5-amino-4-imidazolecarboxamide + Diphosphate <=> 5-Amino-4-imidazolecarboxyamide + 5-Phospho-alpha-D-ribose 1-diphosphate (R04378, EC 2.4.2.7). Catalysed by adenine phosphoribosyltransferase: 104741356, 104703441, 104735126, 104776793, 104737252, 104752528, 104722786, 104714378, 104731249, 104718059, 104769330, 104705379, 104707534, 104757069, 104717549.
  Hypoxanthine => IMP. IMP + Diphosphate <=> Hypoxanthine + 5-Phospho-alpha-D-ribose 1-diphosphate (R01132, EC 2.4.2.8). Catalysed by hypoxanthine phosphoribosyltransferase: 104751013, 104712741, 104701833.
  dAMP <=> dADP. ATP + dAMP <=> ADP + dADP (R01547, EC 2.7.4.3). Catalysed by adenylate kinase: 104760773, 104761030, 104762478, 104763710, 104782381, 104792512, 104792745, 104719432, 104773507, 104785788, 109124657, 104741137, 104785516, 104725123, 104732505, 104719239, 104726946, 104782148, 104725550, 104722507; adenylate kinase: 104762141, 104726625, 104737732.
  dAMP <=> Deoxyadenosine. dAMP + H2O <=> Deoxyadenosine + Orthophosphate (R02088, EC 3.1.3.5, 3.1.3.89). Catalysed by 5'/3'-nucleotidase: 104712896, 104751142, 104701976, 104732139, 104718920, 104723681; 5'-deoxynucleotidase: 104752013, 104702904, 104713826, 104741240, 104756926, 104776673.
  Adenine => 8-Hydroxyadenine. Adenine + NAD+ + H2O <=> 8-Hydroxyadenine + NADH + H+ (R12987, EC 1.17.1.4). Catalysed by xanthine dehydrogenase/oxidase: 104716647, 104729731, 104721300.
  8-Hydroxyadenine => 2,8-Dihydroxyadenine. 8-Hydroxyadenine + NAD+ + H2O <=> 2,8-Dihydroxyadenine + NADH + H+ (R12988, EC 1.17.1.4). Catalysed by xanthine dehydrogenase/oxidase: 104716647, 104729731, 104721300.
  8-Hydroxyadenine => 2,8-Dihydroxyadenine. 8-Hydroxyadenine + H2O + Oxygen <=> 2,8-Dihydroxyadenine + Hydrogen peroxide (R12990, EC 1.17.3.2). Catalysed by xanthine dehydrogenase/oxidase: 104716647, 104729731, 104721300.
  Adenine => 8-Hydroxyadenine. Adenine + H2O + Oxygen <=> 8-Hydroxyadenine + Hydrogen peroxide (R12989, EC 1.17.3.2). Catalysed by xanthine dehydrogenase/oxidase: 104716647, 104729731, 104721300.
  AMP <=> Adenine. AMP + Diphosphate <=> Adenine + 5-Phospho-alpha-D-ribose 1-diphosphate (R00190, EC 2.4.2.7). Catalysed by adenine phosphoribosyltransferase: 104741356, 104703441, 104735126, 104776793, 104737252, 104752528, 104722786, 104714378, 104731249, 104718059, 104769330, 104705379, 104707534, 104757069, 104717549.
  Adenosine <=> AMP. ATP + Adenosine <=> ADP + AMP (R00185, EC 2.7.1.20). Catalysed by adenosine kinase: 104764678, 104768498, 104734347, 104756123, 104745157.
  Xanthine => Xanthosine 5'-phosphate. Xanthosine 5'-phosphate + Diphosphate <=> Xanthine + 5-Phospho-alpha-D-ribose 1-diphosphate (R02142, EC 2.4.2.8). Catalysed by hypoxanthine phosphoribosyltransferase: 104751013, 104712741, 104701833.
  Xanthosine 5'-phosphate => Xanthosine. Xanthosine 5'-phosphate + H2O <=> Xanthosine + Orthophosphate (R02719, EC 3.1.3.5). Catalysed by 5'/3'-nucleotidase: 104712896, 104751142, 104701976, 104732139, 104718920, 104723681.
  Allantoate => (S)-Ureidoglycine. Allantoate + H2O <=> (S)-Ureidoglycine + Ammonia + CO2 (R02423, EC 3.5.3.9). Catalysed by allantoate deiminase: 104718300, 104731525, 104723024.
  (S)-Ureidoglycine => (S)-Ureidoglycolate. (S)-Ureidoglycine + H2O <=> (S)-Ureidoglycolate + Ammonia (R05554, EC 3.5.3.26). Catalysed by (S)-ureidoglycine aminohydrolase: 104723399, 104718647, 104731876.
  (S)-Ureidoglycolate <=> Ammonia + CO2 + Glyoxylate. (S)-Ureidoglycolate + H2O <=> Glyoxylate + 2 Ammonia + CO2 (R00469, EC 3.5.1.116). Catalysed by ureidoglycolate amidohydrolase: 104760596, 104771509, 104725100.
  Urea => HCO3- + Ammonia. Urea + 2 H2O <=> HCO3- + 2 Ammonia (R13420, EC 3.5.1.5). Catalysed by urease: 104787767, 104750554, 104701359.
  ADP => AMP. ADP + H2O <=> AMP + Orthophosphate (R00122, EC 3.6.1.5). Catalysed by apyrase: 104712018, 104780263, 104710209, 104779628, 104743299, 104790066, 104755718, 104755720, 104740087, 104755763; apyrase: 104706133, 104735885, 104744513, 104764043, 104770154, 104793537.
  P1,P4-Bis(5'-adenosyl)tetraphosphate => ATP. P1,P4-Bis(5'-adenosyl)tetraphosphate + H2O <=> ATP + AMP (R00184, EC 3.6.1.17). Catalysed by bis(5'-nucleosidyl)-tetraphosphatase: 104741604, 104777037, 104757353.
  ATP => ADP. ATP + H2O <=> ADP + Orthophosphate (R00086, EC 3.6.1.15, 3.6.1.5). Catalysed by apyrase: 104712018, 104780263, 104710209, 104779628, 104743299, 104790066, 104755718, 104755720, 104740087, 104755763; nucleoside-triphosphatase: 104762977, 104746479, 104727441; apyrase: 104706133, 104735885, 104744513, 104764043, 104770154, 104793537.
  ATP => AMP. ATP + H2O <=> AMP + Diphosphate (R00087, EC 3.6.1.9). Catalysed by ectonucleotide pyrophosphatase/phosphodiesterase family member 1/3: 104721900.
  Guanine => GMP. GMP + Diphosphate <=> Guanine + 5-Phospho-alpha-D-ribose 1-diphosphate (R01229, EC 2.4.2.8). Catalysed by hypoxanthine phosphoribosyltransferase: 104751013, 104712741, 104701833.
  GDP => GMP. GDP + H2O <=> GMP + Orthophosphate (R00328, EC 3.6.1.5, 3.6.1.6). Catalysed by apyrase: 104712018, 104780263, 104710209, 104779628, 104743299, 104790066, 104755718, 104755720, 104740087, 104755763; ectonucleoside triphosphate diphosphohydrolase 5/6: 104698809; apyrase: 104706133, 104735885, 104744513, 104764043, 104770154, 104793537.
  dGTP => dGMP. dGTP + H2O <=> dGMP + Diphosphate (R01855, EC 3.6.1.-). Catalysed by XTP/dITP diphosphohydrolase: 104732335, 104719083, 104723817.
  dGMP <=> Deoxyguanosine. dGMP + H2O <=> Deoxyguanosine + Orthophosphate (R01968, EC 3.1.3.5, 3.1.3.89). Catalysed by 5'/3'-nucleotidase: 104712896, 104751142, 104701976, 104732139, 104718920, 104723681; 5'-deoxynucleotidase: 104752013, 104702904, 104713826, 104741240, 104756926, 104776673.
  dGMP <=> dGDP. ATP + dGMP <=> ADP + dGDP (R02090, EC 2.7.4.8). Catalysed by guanylate kinase: 104764307, 104720550, 104782680, 104712430, 104793105, 104706213, 104781662, 104792044, 104773784, 104744784, 104735957.
  N6-Succino-2-amino-2'-deoxyadenylate => dZMP. N6-Succino-2-amino-2'-deoxyadenylate <=> dZMP + Fumarate (R12851, EC 4.3.2.2). Catalysed by adenylosuccinate lyase: 104718473, 104729055, 104723219, 104773339.
  dZMP => dZDP. dZMP + ATP <=> dZDP + ADP (R12852, EC 2.7.4.8). Catalysed by guanylate kinase: 104764307, 104720550, 104782680, 104712430, 104793105, 104706213, 104781662, 104792044, 104773784, 104744784, 104735957.
  dZDP => dZTP. dZDP + ATP <=> dZTP + ADP (R12853, EC 2.7.4.6). Catalysed by nucleoside-diphosphate kinase: 104726939, 104793882, 104717898, 104719470, 104736944, 104707386, 104719564, 109124726, 104722613, 104737090, 104741019, 104715688, 104731077, 104707235.
  GTP => GDP. GTP + H2O <=> GDP + Orthophosphate (R00335, EC 3.6.1.5). Catalysed by apyrase: 104712018, 104780263, 104710209, 104779628, 104743299, 104790066, 104755718, 104755720, 104740087, 104755763; apyrase: 104706133, 104735885, 104744513, 104764043, 104770154, 104793537.
  GTP => GMP. GTP + H2O <=> GMP + Diphosphate (R00426, EC 3.6.1.9). Catalysed by ectonucleotide pyrophosphatase/phosphodiesterase family member 1/3: 104721900.
  GTP => Guanosine 3'-diphosphate 5'-triphosphate. ATP + GTP <=> AMP + Guanosine 3'-diphosphate 5'-triphosphate (R00429, EC 2.7.6.5). Catalysed by GTP pyrophosphokinase: 104745674, 104765592, 104782095, 104778355, 104747094, 104758764, 104778842, 104737555.
  GTP => 3',5'-Cyclic GMP. GTP <=> 3',5'-Cyclic GMP + Diphosphate (R00434, EC 4.6.1.2). Catalysed by phytosulfokine receptor 1: 104710143, 104779566, 104790006.
  GTP => P1,P4-Bis(5'-guanosyl) tetraphosphate. P1,P4-Bis(5'-guanosyl) tetraphosphate + H2O <=> GTP + GMP (R01232, EC 3.6.1.17). Catalysed by bis(5'-nucleosidyl)-tetraphosphatase: 104741604, 104777037, 104757353.
  P1,P3-Bis(5'-adenosyl) triphosphate => ADP. P1,P3-Bis(5'-adenosyl) triphosphate + H2O <=> ADP + AMP (R00187, EC 3.6.1.29). Catalysed by bis(5'-adenosyl)-triphosphatase: 104761921, 104735284, 104726391.
  ITP => IDP. ITP + H2O <=> IDP + Orthophosphate (R00719, EC 3.6.1.5). Catalysed by apyrase: 104712018, 104780263, 104710209, 104779628, 104743299, 104790066, 104755718, 104755720, 104740087, 104755763; apyrase: 104706133, 104735885, 104744513, 104764043, 104770154, 104793537.
  IDP <=> ITP. ATP + IDP <=> ADP + ITP (R00722, EC 2.7.4.6). Catalysed by nucleoside-diphosphate kinase: 104726939, 104793882, 104717898, 104719470, 104736944, 104707386, 104719564, 109124726, 104722613, 104737090, 104741019, 104715688, 104731077, 104707235.
  ITP => IMP. ITP + H2O <=> IMP + Diphosphate (R00720, EC 3.6.1.66). Catalysed by XTP/dITP diphosphohydrolase: 104732335, 104719083, 104723817.
  IDP => IMP. IDP + H2O <=> IMP + Orthophosphate (R00961, EC 3.6.1.5, 3.6.1.6). Catalysed by apyrase: 104712018, 104780263, 104710209, 104779628, 104743299, 104790066, 104755718, 104755720, 104740087, 104755763; ectonucleoside triphosphate diphosphohydrolase 5/6: 104698809; apyrase: 104706133, 104735885, 104744513, 104764043, 104770154, 104793537.
  ADP-ribose => D-Ribose 5-phosphate. ADP-ribose + H2O <=> AMP + D-Ribose 5-phosphate (R01054, EC 3.6.1.13, 3.6.1.53). Catalysed by manganese-dependent ADP-ribose/CDP-alcohol diphosphatase: 104722510, 104730974, 104717803; ADP-ribose/FAD diphosphatase: 104782695, 104785169, 104793124; ADP-ribose/NAD+ diphosphatase: 104782843, 104724600, 104718906, 104723640, 104730893, 104732136, 104717721, 104722426, 104747126, 104760126, 104772053, 104719202.
  ADP-ribose => alpha-D-Ribose 1-phosphate. ADP-ribose + H2O <=> alpha-D-Ribose 1-phosphate + AMP (R01885, EC 3.6.1.21). Catalysed by ADP-sugar diphosphatase: 104718007, 104707490, 104737206.
  alpha-D-Ribose 1-phosphate <=> D-Ribose 5-phosphate (R01057, EC 5.4.2.2). Catalysed by phosphoglucomutase: 104761184, 104712628, 104753757, 104776445, 104756684, 104725688, 104701718, 104741036, 104726709.
  P1,P4-Bis(5'-xanthosyl) tetraphosphate => XTP. P1,P4-Bis(5'-xanthosyl) tetraphosphate + H2O <=> XTP + Xanthosine 5'-phosphate (R02805, EC 3.6.1.17). Catalysed by bis(5'-nucleosidyl)-tetraphosphatase: 104741604, 104777037, 104757353.
  XTP => Xanthosine 5'-phosphate. XTP + H2O <=> Xanthosine 5'-phosphate + Diphosphate (R02720, EC 3.6.1.66). Catalysed by XTP/dITP diphosphohydrolase: 104732335, 104719083, 104723817.
  dIDP <=> dITP. ATP + dIDP <=> ADP + dITP (R03530, EC 2.7.4.6). Catalysed by nucleoside-diphosphate kinase: 104726939, 104793882, 104717898, 104719470, 104736944, 104707386, 104719564, 109124726, 104722613, 104737090, 104741019, 104715688, 104731077, 104707235.
  dITP => 2'-Deoxyinosine 5'-phosphate. dITP + H2O <=> 2'-Deoxyinosine 5'-phosphate + Diphosphate (R03531, EC 3.6.1.66). Catalysed by XTP/dITP diphosphohydrolase: 104732335, 104719083, 104723817.
  3'-AMP => Adenosine. 3'-AMP + H2O <=> Adenosine + Orthophosphate (R01562, EC 3.1.3.6). Catalysed by 5'/3'-nucleotidase: 104712896, 104751142, 104701976, 104732139, 104718920, 104723681.
  Guanosine 3'-phosphate => Guanosine. Guanosine 3'-phosphate + H2O <=> Guanosine + Orthophosphate (R02148, EC 3.1.3.6). Catalysed by 5'/3'-nucleotidase: 104712896, 104751142, 104701976, 104732139, 104718920, 104723681.
  Sulfate => Adenylyl sulfate. ATP + Sulfate <=> Diphosphate + Adenylyl sulfate (R00529, EC 2.7.7.4). Catalysed by 3'-phosphoadenosine 5'-phosphosulfate synthase: 104760581, 104776108, 104766186, 104756339, 104771523, 104740691, 104746759, 104787894, 104725082, 104718958, 104732176.
  Adenylyl sulfate => 3'-Phosphoadenylyl sulfate. ATP + Adenylyl sulfate <=> ADP + 3'-Phosphoadenylyl sulfate (R00509, EC 2.7.1.25). Catalysed by adenylylsulfate kinase: 104766682, 104762798, 104764024, 104791489, 104720921, 104716280, 104727271, 104793130, APK3 (104744490), 104747335, 104744570, 104767980; 3'-phosphoadenosine 5'-phosphosulfate synthase: 104760581, 104776108, 104766186, 104756339, 104771523, 104740691, 104746759, 104787894, 104725082, 104718958, 104732176.

Compounds on the reference map, across all species
ATP; ADP; CO2; Ammonia; AMP; GDP; Glycine; DNA; GTP; RNA; Glyoxylate; 3'-Phosphoadenylyl sulfate; Adenosine 3',5'-bisphosphate; Sulfate; L-Glutamine; ITP; Urea; IDP; D-Ribose 5-phosphate; 5-Phospho-alpha-D-ribose 1-diphosphate; IMP; dATP; GMP; Adenine; Carbamoyl phosphate; dADP; Oxalate; Adenosine; Adenylyl sulfate; Guanine; Hypoxanthine; dGTP; HCO3-; Inosine; ADP-ribose; Deoxyguanosine; dAMP; dGDP; dGMP; Urate; Xanthine; Guanosine; Allantoate; Deoxyadenosine; 3',5'-Cyclic AMP; (S)-Ureidoglycolate; alpha-D-Ribose 1-phosphate; Xanthosine 5'-phosphate; XTP; Oxalureate; 3',5'-Cyclic GMP; Guanosine 3',5'-bis(diphosphate); P1,P4-Bis(5'-adenosyl)tetraphosphate; P1,P4-Bis(5'-guanosyl) tetraphosphate; dIDP; dITP; 3'-AMP; Oxamate; Xanthosine; (S)-Ureidoglycine; (R)(-)-Allantoin; (S)-Allantoin; 2',3'-Cyclic AMP; N-Formiminoglycine; 5-Phosphoribosylamine; Aminoimidazole ribotide; Adenosine tetraphosphate; Inosine 5'-tetraphosphate; N6-(1,2-Dicarboxyethyl)-AMP; 5'-Phosphoribosylglycinamide; 5-Amino-4-imidazolecarboxyamide; 5'-Phosphoribosyl-N-formylglycinamide; P1,P4-Bis(5'-xanthosyl) tetraphosphate; Guanosine 3'-diphosphate 5'-triphosphate; 2-(Formamido)-N1-(5'-phosphoribosyl)acetamidine; 1-(5'-Phosphoribosyl)-5-amino-4-imidazolecarboxamide; 1-(5'-Phosphoribosyl)-5-formamido-4-imidazolecarboxamide; 1-(5-Phospho-D-ribosyl)-5-amino-4-imidazolecarboxylate; 1-(5'-Phosphoribosyl)-5-amino-4-(N-succinocarboxamide)-imidazole; 5-Aminoimidazole; Deoxyinosine; Urate-3-ribonucleoside; 5-Ureido-4-imidazole carboxylate; 5-Amino-4-imidazole carboxylate; Acetyl adenylate; Guanosine 3'-phosphate; 2',3'-Cyclic GMP; Imidazolone; 2'-Deoxyinosine 5'-phosphate; P1,P3-Bis(5'-adenosyl) triphosphate; 5'-Benzoylphosphoadenosine; 5'-Butyrylphosphoinosine; 5-Hydroxyisourate; 5-Hydroxy-2-oxo-4-ureido-2,5-dihydro-1H-imidazole-5-carboxylate; 5-Carboxyamino-1-(5-phospho-D-ribosyl)imidazole; N6-Succino-2-amino-2'-deoxyadenylate; dZMP; dZDP; dZTP; 8-Hydroxyadenine; 2,8-Dihydroxyadenine

Modules complete in this genome
  De novo purine biosynthesis, PRPP + glutamine => IMP (M00048)
  Adenine ribonucleotide biosynthesis, IMP => ADP,ATP (M00049)
  Guanine ribonucleotide biosynthesis, IMP => GDP,GTP (M00050)
  Deoxyribonucleotide biosynthesis, ADP/GDP/CDP/UDP => dATP/dGTP/dCTP/dUTP (M00053)
  PRPP biosynthesis, ribose-5P => PRPP (M00005)

Related pathways
  Pentose phosphate pathway; Arginine biosynthesis; Alanine, aspartate and glutamate metabolism; Glycine, serine and threonine metabolism; Histidine metabolism; Glyoxylate and dicarboxylate metabolism; Thiamine metabolism; Riboflavin metabolism; Folate biosynthesis
